Toll and Imd signaling pathway - Piliocolobus tephrosceles (Ugandan red Colobus)
KEGG pathway pteh04624
Organism: Piliocolobus tephrosceles (Ugandan red Colobus) (Eukaryotes > Animals > Mammals > Primates)
Derived from the reference map by orthology, which does not show that the pathway is active here.
Class: Organismal Systems > Immune system

Insects, such as Drosophila, have evolved complex mechanisms to combat microbial infection. TOLL and IMD pathways are responsible for the immune response that functions through the production of antimicrobial peptides (AMPs). The TOLL pathway mainly detects fungi, Gram-positive bacteria and virulence factors (proteases et al.). Activation of the TOLL pathway results in degradation of Cactus and localization of Dorsal and Dif to the nucleus. On the other hand, the IMD pathway responses to Gram-negative bacteria and leads to the activation of Relish. Dorsal, Dif and Relish induce the transcriptional up-regulation of AMPs in the nucleus.

Interactions and regulation (reference wiring, genes placed by orthology):
- IRAK4 binds MYD88 and IRAK1.
- IRAK1 phosphorylates NFKBIA.
- NFKBIA binds REL.
- BTRC/FBXW11 activates NFKBIA by ubiquitination.
- DUOX2/DUOX1 activates Hydrogen peroxide.
- MAP3K4 activates MAP2K3 by phosphorylation.
- MAP2K3 activates MAPK12 group (MAPK12, MAPK14, MAPK13, MAPK11) by phosphorylation.
- MAPK12 group activates ATF2 by phosphorylation.
- UBE2D1 group (UBE2D1, UBE2D3, UBE2D4, 111528414 [UBE2D], 111545552 [UBE2D], 113219495 [UBE2D]) binds BIRC3/BIRC2.
- BIRC3/BIRC2 binds UBE2N group (UBE2N, 111521424 [UBE2N], 111541210 [UBE2N], 111541382 [UBE2N], 111547100 [UBE2N], 111553911 [UBE2N], 111554673 [UBE2N], 113220490 [UBE2N]).
- BIRC3/BIRC2 binds CASP8 (ubiquitination).
- CASP8 binds FADD.
- MAP3K7 activates MAP2K7 by phosphorylation.
- MAP3K7 binds TAB2.
- MAP2K7 activates MAPK10/MAPK9/MAPK8 by phosphorylation.
- IKBKB activates NFKB1 by phosphorylation.
- FAF1 inhibits NFKB1.

Genes:
- PGLYRP1 (111519944): peptidoglycan recognition protein [K01446]
- PGLYRP3 (111543676): peptidoglycan recognition protein [K01446]
- PGLYRP4 (111543681): peptidoglycan recognition protein [K01446]
- PGLYRP2 (111554325): peptidoglycan recognition protein [K01446]
- FADD (111522332): FAS-associated death domain protein [K02373]
- NFKB1 (111547971): nuclear factor NF-kappa-B p105 subunit isoform X1 [K02580]
- BTRC (111538928): F-box/WD repeat-containing protein 1A isoform X1 [K03362]
- FBXW11 (111547216): F-box/WD repeat-containing protein 11 isoform X1 [K03362]
- CASP8 (111547169): caspase-8 isoform X1 [K04398; EC 3.4.22.61]
- TAB2 (111523666): TGF-beta-activated kinase 1 and MAP3K7-binding protein 2 isoform X1 [K04404]
- MAP3K7 (111538092): mitogen-activated protein kinase kinase kinase 7 isoform X1 [K04427; EC 2.7.11.25]
- MAP3K4 (111550306): mitogen-activated protein kinase kinase kinase 4 isoform X1 [K04428; EC 2.7.11.25]
- MAP2K7 (111522663): dual specificity mitogen-activated protein kinase kinase 7 isoform X1 [K04431; EC 2.7.12.2]
- MAP2K3 (111528301): dual specificity mitogen-activated protein kinase kinase 3 isoform X1 [K04432; EC 2.7.12.2]
- MAPK10 (111530867): mitogen-activated protein kinase 10 isoform X1 [K04440; EC 2.7.11.24]
- MAPK9 (111535725): mitogen-activated protein kinase 9 isoform X1 [K04440; EC 2.7.11.24]
- MAPK8 (111554538): mitogen-activated protein kinase 8 isoform X1 [K04440; EC 2.7.11.24]
- MAPK12 (111532954): mitogen-activated protein kinase 12 [K04441; EC 2.7.11.24]
- MAPK14 (111542972): mitogen-activated protein kinase 14 isoform X1 [K04441; EC 2.7.11.24]
- MAPK13 (111542973): mitogen-activated protein kinase 13 isoform X1 [K04441; EC 2.7.11.24]
- MAPK11 (111549140): mitogen-activated protein kinase 11 isoform X1 [K04441; EC 2.7.11.24]
- JUN (111523160): transcription factor AP-1 [K04448]
- ATF2 (111542753): cyclic AMP-dependent transcription factor ATF-2 isoform X1 [K04450]
- MYD88 (111523175): myeloid differentiation primary response protein MyD88 isoform X1 [K04729]
- IRAK1 (111531307): interleukin-1 receptor-associated kinase 1 [K04730; EC 2.7.11.1]
- IRAK4 (111520209): interleukin-1 receptor-associated kinase 4 isoform X1 [K04733; EC 2.7.11.1]
- NFKBIA (111524454): NF-kappa-B inhibitor alpha [K04734]
- UBE2D1 (111521925): ubiquitin-conjugating enzyme E2 D1 [K06689; EC 2.3.2.23]
- 111528414: ubiquitin-conjugating enzyme E2 D2 isoform X1 [K06689; EC 2.3.2.23]
- 111545552: ubiquitin-conjugating enzyme E2 D3-like [K06689; EC 2.3.2.23]
- UBE2D3 (111547975): ubiquitin-conjugating enzyme E2 D3 [K06689; EC 2.3.2.23]
- UBE2D4 (111552308): ubiquitin-conjugating enzyme E2 D4 isoform X1 [K06689; EC 2.3.2.23]
- 113219495: ubiquitin-conjugating enzyme E2 D2 isoform X1 [K06689; EC 2.3.2.23]
- IKBKB (111544093): inhibitor of nuclear factor kappa-B kinase subunit beta isoform X1 [K07209; EC 2.7.11.10]
- REL (111553469): proto-oncogene c-Rel isoform X1 [K09254]
- ANK2 (111547904): ankyrin-2 [K09255]
- 111521424: ubiquitin-conjugating enzyme E2 N-like [K10580; EC 2.3.2.23]
- 111541210: ubiquitin-conjugating enzyme E2 N-like [K10580; EC 2.3.2.23]
- 111541382: ubiquitin-conjugating enzyme E2 N-like [K10580; EC 2.3.2.23]
- 111547100: ubiquitin-conjugating enzyme E2 N-like [K10580; EC 2.3.2.23]
- UBE2N (111550896): ubiquitin-conjugating enzyme E2 N [K10580; EC 2.3.2.23]
- 111553911: ubiquitin-conjugating enzyme E2 N-like [K10580; EC 2.3.2.23]
- 111554673: ubiquitin-conjugating enzyme E2 N-like [K10580; EC 2.3.2.23]
- 113220490: ubiquitin-conjugating enzyme E2 N [K10580; EC 2.3.2.23]
- DUOX2 (111552779): dual oxidase 2 isoform X1 [K13411; EC 1.6.3.1, 1.11.1.-]
- DUOX1 (111552783): dual oxidase 1 [K13411; EC 1.6.3.1, 1.11.1.-]
- BIRC3 (111540065): baculoviral IAP repeat-containing protein 3 isoform X1 [K16060]
- BIRC2 (111540066): baculoviral IAP repeat-containing protein 2/3 [K16060]
- FAF1 (111524004): FAS-associated factor 1 [K20703]
